Metabolic network rhea_CRIGR of Cricetulus griseus (Chinese hamster) (Cricetulus barabensis griseus): one group of reactions.

- histone deacetylase: N(6)-acetyl-L-lysyl-[histone] + H2O <=> L-lysyl-[histone] + acetate [generic compartment 1]. Genes: HDAC5_CRIGR

Group: Hydrolases: acting on carbon-nitrogen bonds, other than peptide bonds (EC 3.5)
